Organism: Erigeron canadensis
Source: MapMan bin assignment (PLAZA 5.0)

Genes assigned to this bin (5):
ECA233G0022 ECA234G1102 ECA234G4259 ECA238G0252 ECA248G2248

MapMan bin: Protein biosynthesis > ribosome biogenesis > large ribosomal subunit (LSU) > LSU proteome > component RPP2
Identifier: 17.1.2.1.47
Parent bin: Protein biosynthesis > ribosome biogenesis > large ribosomal subunit (LSU) > LSU proteome
